# Viral life cycle - HIV-1 - Pseudomyxococcus hansupus
KEGG pathway mym03250
Organism: Pseudomyxococcus hansupus (Prokaryotes > Bacteria > Myxococcota > Pseudomyxococcus)
Genes are placed on KEGG's reference pathway by orthology. The organism may not use every step.
Only part of this genome's gene assignments is listed here.
Class: Genetic Information Processing > Information processing in viruses

## Genes
A176_003171: Peptidyl-prolyl cis-trans isomerase PpiA precursor [K03767; EC 5.2.1.8]
A176_003172: Peptidyl-prolyl cis-trans isomerase PpiA precursor [K03767; EC 5.2.1.8]
A176_005786: Peptidyl-prolyl cis-trans isomerase [K03767; EC 5.2.1.8]
